Quinolate metabolism in Falco tinnunculus

Class: Secondary metabolite metabolism. Proteins placed by automatic annotation (unreviewed entries).

Member: aminocarboxymuconate-semialdehyde decarboxylase (EC 4.1.1.45). Genes: ENSFTIG00000016061.1 (A0A8C4VAX2)
  (2Z,4Z)-2-amino-3-carboxymuconate 6-semialdehyde + H(+) = 2-aminomuconate 6-semialdehyde + CO2 [RHEA:16557]
